Organism: Cucumis sativus
Source: MapMan bin assignment (MapMan store resource 536)

Genes assigned to this bin (1):
- csav3_7g005870

MapMan bin: Protein modification > phosphorylation > protein kinase (BUB)
Identifier: 18.4.8
Parent bin: Protein modification > phosphorylation
